# O-Antigen nucleotide sugar biosynthesis - Gloeobacter violaceus
KEGG pathway gvi00541
Organism: Gloeobacter violaceus (Prokaryotes > Bacteria > Cyanobacteriota > Gloeobacter)
Derived from the reference map by orthology, which does not show that the pathway is active here.
Class: Metabolism > Glycan biosynthesis and metabolism

The O-antigen is a repetitive glycan polymer with a repeat unit of two to six sugar residues, and comprises the outermost and immunogenic domain of the lipopolysaccharide (map00540). Most of the sugar residues are derived from nucleotide sugars and the genes for their biosynthesis seem to be well conserved among Gram-negative bacterial species. They include UDP-sugars synthesized from Glc-1P via UDP-Glc or from GlcNAc-1P via UDP-GlcNAc, GDP-sugars synthesized from Fru-6P via GDP-Man, and dTDP-sugars and CDP-sugars synthesized from Glc-1P via dTDP-Glc and CDP-Glc, respectively. CMP-sugars are also synthesized from UDP-GlcNAc. The O-antigen nucleotide sugar biosynthesis genes often form gene clusters with glycosyltransferase genes and other processing genes such as for translocation and polymerization.

dTDP-L-Rha biosynthesis, Glc-1P => dTDP-L-Rha (module M00793, complete in this genome)
1. D-Glucose 1-phosphate => dTDP-glucose. dTTP + D-Glucose 1-phosphate <=> Diphosphate + dTDP-glucose (R02328, EC 2.7.7.24). Catalysed by glucose-1-phosphate thymidylyltransferase: gll1783, rfbA (glr0469), rfbA (glr3237).
2. dTDP-glucose => dTDP-4-oxo-6-deoxy-D-glucose. dTDP-glucose <=> dTDP-4-oxo-6-deoxy-D-glucose + H2O (R06513, EC 4.2.1.46). Catalysed by dTDP-glucose 4,6-dehydratase: rfbB (glr0468), rfbB (glr3235).
3. dTDP-4-oxo-6-deoxy-D-glucose <=> dTDP-4-dehydro-beta-L-rhamnose (R06514, EC 5.1.3.13). Catalysed by dTDP-4-dehydrorhamnose 3,5-epimerase: rfbC (gll2205), rfbC (gll3702), rfbC (glr0470).
4. dTDP-4-dehydro-beta-L-rhamnose => dTDP-L-rhamnose. dTDP-L-rhamnose + NADP+ <=> dTDP-4-dehydro-beta-L-rhamnose + NADPH + H+ (R02777, EC 1.1.1.133). Catalysed by dTDP-4-dehydrorhamnose reductase: ORF_ID:glr3121 (glr3121), rfbD (glr3234).

GDP-L-Fuc biosynthesis, GDP-Man => GDP-L-Fuc (module M01016, complete in this genome)
1. GDP-mannose => GDP-4-dehydro-6-deoxy-D-mannose. GDP-mannose <=> GDP-4-dehydro-6-deoxy-D-mannose + H2O (R00888, EC 4.2.1.47). Catalysed by GDPmannose 4,6-dehydratase: gll0763, gll0764.
2. GDP-4-dehydro-6-deoxy-D-mannose => GDP-L-fucose. GDP-L-fucose + NADP+ <=> GDP-4-dehydro-6-deoxy-D-mannose + NADPH + H+ (R05692, EC 1.1.1.271). Catalysed by GDP-L-fucose synthase: ORF_ID:glr3792 (glr3792).

ADP-LDmanHep biosynthesis, sedoheptulose-7P => ADP-LDmanHep (module M00064, partly present)
1. Sedoheptulose 7-phosphate => D-glycero-beta-D-manno-Heptose 7-phosphate. Reaction R05645. No gene is listed for this step.
2. D-glycero-beta-D-manno-Heptose 7-phosphate => D-glycero-beta-D-manno-Heptose 1,7-bisphosphate. ATP + D-glycero-beta-D-manno-Heptose 7-phosphate <=> ADP + D-glycero-beta-D-manno-Heptose 1,7-bisphosphate (R05646, EC 2.7.1.167). Catalysed by D-glycero-beta-D-manno-heptose-7-phosphate kinase: ADP-heptose synthase homolog (glr2641).
3. D-glycero-beta-D-manno-Heptose 1,7-bisphosphate => D-glycero-beta-D-manno-Heptose 1-phosphate. D-glycero-beta-D-manno-Heptose 1,7-bisphosphate + H2O <=> D-glycero-beta-D-manno-Heptose 1-phosphate + Orthophosphate (R05647, EC 3.1.3.82). Catalysed by D-glycero-D-manno-heptose 1,7-bisphosphate phosphatase: ORF_ID:gll0777 (gll0777).
4. D-glycero-beta-D-manno-Heptose 1-phosphate => ADP-D-glycero-beta-D-manno-heptose. ATP + D-glycero-beta-D-manno-Heptose 1-phosphate <=> Diphosphate + ADP-D-glycero-beta-D-manno-heptose (R05644, EC 2.7.7.70). Catalysed by D-glycero-beta-D-manno-heptose 1-phosphate adenylyltransferase: ADP-heptose synthase homolog (glr2642).
5. ADP-D-glycero-beta-D-manno-heptose => ADP-L-glycero-beta-D-manno-heptose. Reaction R05176. No gene is listed for this step.

Further reactions
* UDP-glucose => UDP-glucuronate. UDP-glucose + H2O + 2 NAD+ <=> UDP-glucuronate + 2 NADH + 2 H+ (R00286, EC 1.1.1.22). Catalysed by UDPglucose 6-dehydrogenase: gll0969, gll1798, gll2180, gll3719, glr1062.
* D-Glucose 1-phosphate <=> CDP-glucose. CTP + D-Glucose 1-phosphate <=> Diphosphate + CDP-glucose (R00956, EC 2.7.7.33). Catalysed by glucose-1-phosphate cytidylyltransferase: ORF_ID:gll2185 (gll2185), rfbF (gll2208).
* CDP-3,6-dideoxy-D-glucose <=> CDP-3,6-dideoxy-D-mannose (R04266, EC 5.1.3.10). Catalysed by CDP-paratose 2-epimerase: ORF_ID:glr1179 (glr1179).
* D-glycero-alpha-D-manno-Heptose 1,7-bisphosphate => D-glycero-alpha-D-manno-Heptose 1-phosphate. D-glycero-alpha-D-manno-Heptose 1,7-bisphosphate + H2O <=> D-glycero-alpha-D-manno-Heptose 1-phosphate + Orthophosphate (R09771, EC 3.1.3.83). Catalysed by D-glycero-D-manno-heptose 1,7-bisphosphate phosphatase: ORF_ID:gll0777.
* UDP-N-acetyl-alpha-D-glucosamine <=> UDP-N-acetyl-D-mannosamine (R00420, EC 5.1.3.14). Catalysed by UDP-N-acetylglucosamine 2-epimerase (non-hydrolysing): glr0701.
* D-Mannose 1-phosphate <=> GDP-mannose. GTP + D-Mannose 1-phosphate <=> Diphosphate + GDP-mannose (R00885, EC 2.7.7.13). Catalysed by mannose-1-phosphate guanylyltransferase: gll2200, gll3084, rfbM (glr3480); mannose-1-phosphate guanylyltransferase / phosphomannomutase: gll3341.
* N-Acetyl-alpha-D-glucosamine 1-phosphate => UDP-N-acetyl-alpha-D-glucosamine. UTP + N-Acetyl-alpha-D-glucosamine 1-phosphate <=> Diphosphate + UDP-N-acetyl-alpha-D-glucosamine (R00416, EC 2.7.7.23). Catalysed by bifunctional UDP-N-acetylglucosamine pyrophosphorylase / glucosamine-1-phosphate N-acetyltransferase: glr0443.

Compounds on the reference map, across all species
UDP-glucose; UDP-N-acetyl-alpha-D-glucosamine; UDP-alpha-D-galactose; D-Fructose 6-phosphate; GDP-mannose; D-Glucose 1-phosphate; CMP-N-acetylneuraminate; UDP-glucuronate; UDP-N-acetyl-D-galactosamine; N-Acetylneuraminate; D-Mannose 6-phosphate; GDP-L-fucose; CDP-glucose; UDP-D-galacturonate; D-Mannose 1-phosphate; N-Acetyl-D-mannosamine; dTDP-4-dehydro-beta-L-rhamnose; dTDP-glucose; UDP-N-acetyl-D-mannosamine; CDP-4-dehydro-6-deoxy-D-glucose; GDP-4-dehydro-6-deoxy-D-mannose; CDP-abequose; UDP-L-iduronate; GDP-6-deoxy-D-talose; GDP-6-deoxy-D-mannose; dTDP-6-deoxy-beta-L-talose; dTDP-L-rhamnose; CDP-3,6-dideoxy-D-glucose; CDP-3,6-dideoxy-D-mannose; UDP-alpha-D-galactofuranose; dTDP-4-amino-4,6-dideoxy-D-glucose; CDP-4-dehydro-3,6-dideoxy-D-glucose; dTDP-4-amino-4,6-dideoxy-D-galactose; N-Acetyl-alpha-D-glucosamine 1-phosphate; UDP-N-acetyl-2-amino-2-deoxy-D-glucuronate; UDP-2-acetamido-4-dehydro-2,6-dideoxyglucose; UDP-2-acetamido-4-amino-2,4,6-trideoxy-alpha-D-glucose; dTDP-4-acetamido-4,6-dideoxy-D-glucose; UDP-N-acetyl-D-mannosaminouronate; dTDP-D-fucose; dTDP-4-oxo-6-deoxy-D-glucose; dTDP-3-oxo-6-deoxy-D-glucose; dTDP-3-amino-3,6-dideoxy-D-glucose; UDP-N-acetyl-D-galactosaminuronic acid; CDP-4-dehydro-3,6-dideoxy-D-glucose epimer; CDP-ascarylose; UDP-2,3-diacetamido-2,3-dideoxy-alpha-D-glucuronate; UDP-2,3-diacetamido-2,3-dideoxy-alpha-D-mannuronate; UDP-2-acetamido-2,6-dideoxy-beta-L-arabino-hexos-4-ulose; dTDP-3-amino-3,6-dideoxy-alpha-D-galactopyranose; dTDP-3-dehydro-6-deoxy-alpha-D-galactopyranose; UDP-4-amino-4,6-dideoxy-N-acetyl-beta-L-altrosamine; UDP-2,4-bis(acetamido)-2,4,6-trideoxy-beta-L-altropyranose; 2,4-Bis(acetamido)-2,4,6-trideoxy-beta-L-altropyranose; Pseudaminic acid; CMP-pseudaminic acid; dTDP-3-acetamido-3,6-dideoxy-alpha-D-galactopyranose; UDP-2-acetamido-3-amino-2,3-dideoxy-alpha-D-glucuronate; UDP-2-acetamido-2-deoxy-alpha-D-ribo-hex-3-uluronate; dTDP-4-acetamido-4,6-dideoxy-alpha-D-galactose; GDP-4-dehydro-3,6-dideoxy-alpha-D-mannose; GDP-beta-L-colitose; GDP-4-amino-4,6-dideoxy-alpha-D-mannose; GDP-4-acetamido-4,6-dideoxy-alpha-D-mannose; dTDP-alpha-D-fucofuranose; UDP-2-acetamido-2,6-dideoxy-beta-L-talose; UDP-2-acetamido-2,6-dideoxy-beta-L-lyxo-4-hexulose; UDP-N-acetyl-beta-L-fucosamine; UDP-2-acetamido-2-deoxy-alpha-D-galacturonamide; UDP-2,3-dideoxy-2-acetamido-3-acetamidino-alpha-D-mannuronic acid; UDP-2-acetamido-4-(D-alanylamino)-2,4,6-trideoxy-alpha-D-glucopyranose; UDP-2-acetamido-4-(D-alanylamino)-2,4,6-trideoxy-alpha-D-mannopyranose; 2-Acetamido-4-(D-alanylamino)-2,4,6-trideoxy-D-mannopyranose; 5-N-Acetyl-7-N-(D-alanyl)-legionaminic acid; CMP-5-N-acetyl-7-N-(D-alanyl)-legionaminic acid; UDP-2,4-diacetamido-2,4,6-trideoxy-beta-L-idose; UDP-2,4-diacetamido-2,4,6-trideoxy-beta-L-gulose; 2,4-Diacetamido-2,4,6-trideoxy-beta-L-gulose; 5,7-Diacetamido-3,5,7,9-tetradeoxy-L-glycero-D-galacto-non-2-ulosonic acid; CMP-5,7-diacetamido-3,5,7,9-tetradeoxy-L-glycero-D-galacto-non-2-ulosonic acid; dTDP-3-acetamido-3,6-dideoxy-alpha-D-glucose; UDP-2-acetamido-2,6-dideoxy-beta-L-mannose; UDP-2-acetamido-2,6-dideoxy-beta-L-glucose; UDP-2-acetamido-2,6-dideoxy-alpha-D-galactose; UDP-2-acetamido-2,6-dideoxy-alpha-D-glucose; UDP-2,6-dideoxy-2-acetamidino-beta-L-galactose; UDP-4-amino-4,6-dideoxy-N-acetyl-beta-L-idosamine; GDP-N-formyl-alpha-D-perosamine; UDP-2-acetamido-4-amino-2,4,6-trideoxy-D-galactose; UDP-2-acetamido-2-deoxy-L-altruronic acid

Modules complete in this genome
* dTDP-L-Rha biosynthesis, Glc-1P => dTDP-L-Rha (M00793)
* GDP-L-Fuc biosynthesis, GDP-Man => GDP-L-Fuc (M01016)

Related pathways
* Amino sugar and nucleotide sugar metabolism
